# Amino acid metabolism > biosynthesis > glutamate family > glutamate-derived amino acids > arginine

Organism: Oryza sativa ssp. indica
Source: MapMan bin assignment (PLAZA 5.0)

Amino acid metabolism > biosynthesis > glutamate family > glutamate-derived amino acids > arginine > carbamoyl phosphate synthetase heterodimer (2):
- OsR498G0101368900.01
- OsR498G0204625500.01

Amino acid metabolism > biosynthesis > glutamate family > glutamate-derived amino acids > arginine > ornithine carbamoyltransferase (1):
OsR498G0204614500.01

Amino acid metabolism > biosynthesis > glutamate family > glutamate-derived amino acids > arginine > argininosuccinate synthetase (1):
OsR498G1221171700.01

Amino acid metabolism > biosynthesis > glutamate family > glutamate-derived amino acids > arginine > argininosuccinate lyase (1):
OsR498G0305786100.01

Identifier: 4.1.1.1.2
Parent bin: Amino acid metabolism > biosynthesis > glutamate family > glutamate-derived amino acids
Child terms with annotated genes: Amino acid metabolism > biosynthesis > glutamate family > glutamate-derived amino acids > arginine > carbamoyl phosphate synthetase heterodimer (2); Amino acid metabolism > biosynthesis > glutamate family > glutamate-derived amino acids > arginine > ornithine carbamoyltransferase (1); Amino acid metabolism > biosynthesis > glutamate family > glutamate-derived amino acids > arginine > argininosuccinate synthetase (1); Amino acid metabolism > biosynthesis > glutamate family > glutamate-derived amino acids > arginine > argininosuccinate lyase (1)
